# Limonene and pinene degradation - Cycloclasticus sp. P1
KEGG pathway cyq00903
Organism: Cycloclasticus sp. P1 (Prokaryotes > Bacteria > other Gammaproteobacteria > Cycloclasticus)
The steps and any description are KEGG's general ones. This genome's genes are matched to them by orthology.
Class: Metabolism > Metabolism of terpenoids and polyketides

[Reactions]
- (3S,6R)-6-Isopropenyl-3-methyl-2-oxo-oxepanone => (5R)-6-Hydroxy-5-isopropenyl-2-methylhexanoate. (3S,6R)-6-Isopropenyl-3-methyl-2-oxo-oxepanone + H2O <=> (5R)-6-Hydroxy-5-isopropenyl-2-methylhexanoate (R06391, EC 3.1.1.83). Catalysed by epsilon-lactone hydrolase: Q91_0997.
- (4R,7R)-4-Isopropenyl-7-methyl-2-oxo-oxepanone => (3R)-6-Hydroxy-3-isopropenyl-heptanoate. (4R,7R)-4-Isopropenyl-7-methyl-2-oxo-oxepanone + H2O <=> (3R)-6-Hydroxy-3-isopropenyl-heptanoate (R06390, EC 3.1.1.83). Catalysed by epsilon-lactone hydrolase: Q91_0997.
- (3S,6S)-6-Isopropenyl-3-methyl-2-oxo-oxepanone => (5S)-6-Hydroxy-5-isopropenyl-2-methylhexanoate. (3S,6S)-6-Isopropenyl-3-methyl-2-oxo-oxepanone + H2O <=> (5S)-6-Hydroxy-5-isopropenyl-2-methylhexanoate (R06393, EC 3.1.1.83). Catalysed by epsilon-lactone hydrolase: Q91_0997.
- (4S,7R)-4-Isopropenyl-7-methyl-2-oxo-oxepanone => (3S)-6-Hydroxy-3-isopropenyl-heptanoate. (4S,7R)-4-Isopropenyl-7-methyl-2-oxo-oxepanone + H2O <=> (3S)-6-Hydroxy-3-isopropenyl-heptanoate (R06392, EC 3.1.1.83). Catalysed by epsilon-lactone hydrolase: Q91_0997.
- Limonene-1,2-epoxide => Limonene-1,2-diol. Limonene-1,2-epoxide + H2O <=> Limonene-1,2-diol (R05784, EC 3.3.2.8). Catalysed by limonene-1,2-epoxide hydrolase: Q91_1791.
- (4S)-Limonene-1,2-epoxide => (1R,2R,4S)-Limonene-1,2-diol. (4S)-Limonene-1,2-epoxide + H2O <=> (1R,2R,4S)-Limonene-1,2-diol (R09387, EC 3.3.2.8). Catalysed by limonene-1,2-epoxide hydrolase: Q91_1791.
